# PEQU_33205 targets

Organism: Phalaenopsis equestris
Source: PlantRegMap

Genes with the motif in their promoter (682):
PEQU_00115, PEQU_00169, PEQU_00211, PEQU_00344, PEQU_00410, PEQU_00418, PEQU_00452, PEQU_00474, PEQU_00514, PEQU_00519, PEQU_00541, PEQU_00608, PEQU_00631, PEQU_00634, PEQU_00746, PEQU_00747, PEQU_00770, PEQU_00793, PEQU_00949, PEQU_01007, PEQU_01150, PEQU_01155, PEQU_01216, PEQU_01295, PEQU_01380,
PEQU_01446, PEQU_01457, PEQU_01500, PEQU_01502, PEQU_01516, PEQU_01537, PEQU_01544, PEQU_01629, PEQU_01643, PEQU_01644, PEQU_01681, PEQU_01702, PEQU_01942, PEQU_02009, PEQU_02119, PEQU_02125, PEQU_02143, PEQU_02220, PEQU_02230, PEQU_02249, PEQU_02315, PEQU_02429, PEQU_02446, PEQU_02534, PEQU_02677,
PEQU_02690, PEQU_02753, PEQU_02855, PEQU_02867, PEQU_02896, PEQU_02943, PEQU_03066, PEQU_03209, PEQU_03306, PEQU_03374, PEQU_03442, PEQU_03450, PEQU_03455, PEQU_03472, PEQU_03528, PEQU_03531, PEQU_03706, PEQU_03724, PEQU_03832, PEQU_03875, PEQU_03877, PEQU_04032, PEQU_04036, PEQU_04142, PEQU_04171,
PEQU_04193, PEQU_04222, PEQU_04234, PEQU_04272, PEQU_04291, PEQU_04342, PEQU_04398, PEQU_04422, PEQU_04465, PEQU_04475, PEQU_04499, PEQU_04581, PEQU_04597, PEQU_04606, PEQU_04622, PEQU_04665, PEQU_04691, PEQU_04806, PEQU_04827, PEQU_05014, PEQU_05084, PEQU_05201, PEQU_05216, PEQU_05235, PEQU_05263,
PEQU_05390, PEQU_05443, PEQU_05445, PEQU_05497, PEQU_05530, PEQU_05536, PEQU_05592, PEQU_05636, PEQU_05809, PEQU_05988, PEQU_06028, PEQU_06035, PEQU_06063, PEQU_06172, PEQU_06237, PEQU_06317, PEQU_06350, PEQU_06401, PEQU_06467, PEQU_06470, PEQU_06506, PEQU_06558, PEQU_06576, PEQU_06594, PEQU_06734,
PEQU_06753, PEQU_06777, PEQU_06779, PEQU_06785, PEQU_06816, PEQU_06928, PEQU_07002, PEQU_07112, PEQU_07171, PEQU_07248, PEQU_07307, PEQU_07318, PEQU_07332, PEQU_07476, PEQU_07653, PEQU_07727, PEQU_07754, PEQU_07913, PEQU_07926, PEQU_07929, PEQU_07960, PEQU_07992, PEQU_08099, PEQU_08118, PEQU_08214,
PEQU_08264, PEQU_08456, PEQU_08511, PEQU_08540, PEQU_08574, PEQU_08612, PEQU_08660, PEQU_08680, PEQU_08785, PEQU_08796, PEQU_08846, PEQU_08863, PEQU_08934, PEQU_08943, PEQU_09040, PEQU_09074, PEQU_09169, PEQU_09218, PEQU_09261, PEQU_09265, PEQU_09281, PEQU_09405, PEQU_09487, PEQU_09506, PEQU_09507,
PEQU_09515, PEQU_09590, PEQU_09614, PEQU_09716, PEQU_09725, PEQU_09785, PEQU_09796, PEQU_09915, PEQU_09936, PEQU_09996, PEQU_10111, PEQU_10150, PEQU_10209, PEQU_10210, PEQU_10228, PEQU_10245, PEQU_10273, PEQU_10295, PEQU_10539, PEQU_10598, PEQU_10665, PEQU_10785, PEQU_10794, PEQU_10867, PEQU_10908,
PEQU_10922, PEQU_10940, PEQU_10999, PEQU_11080, PEQU_11084, PEQU_11118, PEQU_11269, PEQU_11323, PEQU_11335, PEQU_11352, PEQU_11396, PEQU_11485, PEQU_11502, PEQU_11846, PEQU_11847, PEQU_11924, PEQU_12022, PEQU_12097, PEQU_12136, PEQU_12158, PEQU_12178, PEQU_12280, PEQU_12370, PEQU_12574, PEQU_12671,
PEQU_12720, PEQU_12725, PEQU_12727, PEQU_12766, PEQU_12774, PEQU_12782, PEQU_12791, PEQU_12872, PEQU_12920, PEQU_12923, PEQU_12988, PEQU_13125, PEQU_13184, PEQU_13197, PEQU_13214, PEQU_13219, PEQU_13245, PEQU_13265, PEQU_13310, PEQU_13357, PEQU_13368, PEQU_13374, PEQU_13380, PEQU_13455, PEQU_13585,
PEQU_13591, PEQU_13593, PEQU_13667, PEQU_13679, PEQU_13686, PEQU_13724, PEQU_13770, PEQU_13798, PEQU_13833, PEQU_13836, PEQU_13873, PEQU_13958, PEQU_13988, PEQU_14150, PEQU_14183, PEQU_14240, PEQU_14251, PEQU_14287, PEQU_14370, PEQU_14391, PEQU_14507, PEQU_14514, PEQU_14717, PEQU_14742, PEQU_14755,
PEQU_14760, PEQU_14778, PEQU_14809, PEQU_14956, PEQU_14959, PEQU_15054, PEQU_15055, PEQU_15127, PEQU_15186, PEQU_15283, PEQU_15395, PEQU_15398, PEQU_15404, PEQU_15460, PEQU_15505, PEQU_15528, PEQU_15724, PEQU_15777, PEQU_15897, PEQU_15903, PEQU_15940, PEQU_16041, PEQU_16064, PEQU_16152, PEQU_16189,
PEQU_16263, PEQU_16264, PEQU_16338, PEQU_16478, PEQU_16950, PEQU_16956, PEQU_16968, PEQU_16991, PEQU_16992, PEQU_17033, PEQU_17037, PEQU_17052, PEQU_17141, PEQU_17165, PEQU_17182, PEQU_17233, PEQU_17246, PEQU_17316, PEQU_17348, PEQU_17378, PEQU_17421, PEQU_17495, PEQU_17572, PEQU_17608, PEQU_17638,
PEQU_17649, PEQU_17760, PEQU_17783, PEQU_17854, PEQU_17898, PEQU_17970, PEQU_17973, PEQU_17989, PEQU_18002, PEQU_18020, PEQU_18022, PEQU_18058, PEQU_18075, PEQU_18180, PEQU_18205, PEQU_18284, PEQU_18340, PEQU_18416, PEQU_18422, PEQU_18570, PEQU_18689, PEQU_18698, PEQU_18743, PEQU_18806, PEQU_18813,
PEQU_18979, PEQU_19070, PEQU_19077, PEQU_19398, PEQU_19475, PEQU_19504, PEQU_19543, PEQU_19666, PEQU_19680, PEQU_19768, PEQU_19806, PEQU_19836, PEQU_19837, PEQU_19896, PEQU_20030, PEQU_20084, PEQU_20100, PEQU_20116, PEQU_20367, PEQU_20400, PEQU_20415, PEQU_20423, PEQU_20433, PEQU_20461, PEQU_20476,
PEQU_20513, PEQU_20576, PEQU_20654, PEQU_20718, PEQU_20798, PEQU_20869, PEQU_20904, PEQU_20938, PEQU_21030, PEQU_21100, PEQU_21111, PEQU_21154, PEQU_21318, PEQU_21335, PEQU_21391, PEQU_21453, PEQU_21466, PEQU_21557, PEQU_21586, PEQU_21631, PEQU_21698, PEQU_21703, PEQU_21759, PEQU_21810, PEQU_21836,
PEQU_21862, PEQU_21931, PEQU_21941, PEQU_21958, PEQU_21960, PEQU_21974, PEQU_22100, PEQU_22104, PEQU_22105, PEQU_22158, PEQU_22181, PEQU_22301, PEQU_22334, PEQU_22459, PEQU_22539, PEQU_22644, PEQU_22654, PEQU_22661, PEQU_22689, PEQU_22709, PEQU_22897, PEQU_22994, PEQU_23101, PEQU_23142, PEQU_23171,
PEQU_23172, PEQU_23178, PEQU_23188, PEQU_23190, PEQU_23220, PEQU_23316, PEQU_23317, PEQU_23366, PEQU_23493, PEQU_23548, PEQU_23572, PEQU_23582, PEQU_23676, PEQU_23685, PEQU_23690, PEQU_23719, PEQU_23738, PEQU_23756, PEQU_23818, PEQU_23821, PEQU_24023, PEQU_24039, PEQU_24099, PEQU_24479, PEQU_24742,
PEQU_24768, PEQU_24853, PEQU_24868, PEQU_24949, PEQU_25189, PEQU_25223, PEQU_25321, PEQU_25431, PEQU_25481, PEQU_25539, PEQU_25542, PEQU_25545, PEQU_25562, PEQU_25706, PEQU_25729, PEQU_25748, PEQU_25768, PEQU_25793, PEQU_25796, PEQU_25862, PEQU_25920, PEQU_26140, PEQU_26141, PEQU_26160, PEQU_26186,
PEQU_26187, PEQU_26213, PEQU_26234, PEQU_26336, PEQU_26401, PEQU_26567, PEQU_26653, PEQU_26658, PEQU_26731, PEQU_26794, PEQU_27047, PEQU_27093, PEQU_27129, PEQU_27183, PEQU_27190, PEQU_27232, PEQU_27297, PEQU_27414, PEQU_27422, PEQU_27440, PEQU_27454, PEQU_27486, PEQU_27495, PEQU_27624, PEQU_27635,
PEQU_27687, PEQU_27707, PEQU_27721, PEQU_27733, PEQU_27764, PEQU_27848, PEQU_27939, PEQU_28260, PEQU_28328, PEQU_28421, PEQU_28464, PEQU_28624, PEQU_28680, PEQU_28764, PEQU_28768, PEQU_28833, PEQU_28843, PEQU_28982, PEQU_29037, PEQU_29511, PEQU_29698, PEQU_29783, PEQU_30015, PEQU_30045, PEQU_30071,
PEQU_30196, PEQU_30198, PEQU_30466, PEQU_30503, PEQU_30519, PEQU_30648, PEQU_30651, PEQU_30685, PEQU_30740, PEQU_30741, PEQU_30801, PEQU_30812, PEQU_30866, PEQU_30886, PEQU_31122, PEQU_31241, PEQU_31256, PEQU_31277, PEQU_31349, PEQU_31386, PEQU_31516, PEQU_31548, PEQU_31560, PEQU_31808, PEQU_31842,
PEQU_31939, PEQU_31949, PEQU_31984, PEQU_32273, PEQU_32274, PEQU_32680, PEQU_32705, PEQU_32752, PEQU_32846, PEQU_32871, PEQU_32893, PEQU_33071, PEQU_33249, PEQU_33278, PEQU_33279, PEQU_33491, PEQU_33793, PEQU_34040, PEQU_34060, PEQU_34154, PEQU_34218, PEQU_34274, PEQU_34459, PEQU_34520, PEQU_34559,
PEQU_34578, PEQU_34622, PEQU_34674, PEQU_34773, PEQU_35085, PEQU_35281, PEQU_35386, PEQU_35494, PEQU_35501, PEQU_35672, PEQU_35818, PEQU_35864, PEQU_35922, PEQU_35943, PEQU_36020, PEQU_36042, PEQU_36061, PEQU_36121, PEQU_36192, PEQU_36237, PEQU_36250, PEQU_36327, PEQU_36375, PEQU_36392, PEQU_36422,
PEQU_36490, PEQU_36552, PEQU_36573, PEQU_36587, PEQU_37022, PEQU_37037, PEQU_37061, PEQU_37062, PEQU_37264, PEQU_37411, PEQU_37551, PEQU_37577, PEQU_37708, PEQU_37740, PEQU_37741, PEQU_37983, PEQU_38013, PEQU_38025, PEQU_38150, PEQU_38239, PEQU_38307, PEQU_38309, PEQU_38312, PEQU_38354, PEQU_38405,
PEQU_38427, PEQU_38470, PEQU_38551, PEQU_38599, PEQU_38705, PEQU_38821, PEQU_38904, PEQU_38911, PEQU_38961, PEQU_39030, PEQU_39309, PEQU_39404, PEQU_39621, PEQU_39662, PEQU_39725, PEQU_39736, PEQU_39793, PEQU_39802, PEQU_39859, PEQU_39949, PEQU_39960, PEQU_40023, PEQU_40072, PEQU_40086, PEQU_40109,
PEQU_40116, PEQU_40141, PEQU_40212, PEQU_40219, PEQU_40260, PEQU_40317, PEQU_40337, PEQU_40609, PEQU_40611, PEQU_40618, PEQU_40637, PEQU_40680, PEQU_40770, PEQU_40801, PEQU_40995, PEQU_41197, PEQU_41287, PEQU_41367, PEQU_41373, PEQU_41445, PEQU_41457, PEQU_41472, PEQU_41604, PEQU_41655, PEQU_41860,
PEQU_41917, PEQU_41934, PEQU_41968, PEQU_41999, PEQU_42101, PEQU_42181, PEQU_42276
